# Vesicle trafficking > post-Golgi trafficking > target membrane fusion > membrane fusion complexes > Qb-type SNARE components > NPSN-group component

Organism: Chlamydomonas reinhardtii
Source: MapMan bin assignment (PLAZA 5.0)

Genes assigned to this bin (1):
- CHLRE_07g342050v5 (uncharacterized protein)

Identifier: 22.3.5.1.2.4
Parent bin: Vesicle trafficking > post-Golgi trafficking > target membrane fusion > membrane fusion complexes > Qb-type SNARE components
